MapMan bin: RNA processing > mRNA silencing > miRNA pathway > HYL1-interacting scaffold factor (CARP9)
Species: Setaria italica
Database: MapMan bin assignment (PLAZA 5.0)
Identifier: 16.9.2.4
Parent bin: RNA processing > mRNA silencing > miRNA pathway

Genes assigned to this bin (1):
- Seita.9G513400
